GDP-alpha-D-mannose biosynthesis in Alteromonas portus

Class: Nucleotide-sugar biosynthesis. Proteins placed by automatic annotation (unreviewed entries).

Sub-pathway: GDP-alpha-D-mannose from alpha-D-mannose 1-phosphate (GTP route)
Step 1 of 1: mannose-1-phosphate guanylyltransferase (EC 2.7.7.13). Genes: E5672_17085 (A0A4U0ZA70)
  alpha-D-mannose 1-phosphate + GTP + H(+) = GDP-alpha-D-mannose + diphosphate [RHEA:15229]
